AMP biosynthesis via salvage pathway in Diaphorobacter aerolatus

Class: Purine metabolism. Proteins placed by automatic annotation (unreviewed entries).

Sub-pathway: AMP from ADP
Step 1 of 1: adenylate kinase (EC 2.7.4.3). Genes: adk (H9K75_00145, A0A7H0GKA6)
  AMP + ATP = 2 ADP [RHEA:12973]
